Cytoskeleton organisation > actin and tubulin folding > Prefoldin co-chaperone complex > component PFD3
Beta vulgaris, MapMan bin assignment (PLAZA 5.0)

Identifier: 20.3.2.3
Parent bin: Cytoskeleton organisation > actin and tubulin folding > Prefoldin co-chaperone complex

Genes assigned to this bin (1):
- EL10Ac3g05527
